Organism: Saccharum spontaneum
Source: WildsugarcaneCyc enzyme list, placed on PMN pathways by enzyme name (computationally predicted pathway/genome database)

Steps:
1. a tRNAglu + L-glutamate + ATP => an L-glutamyl-[tRNAGlu] + diphosphate + AMP (EC 6.1.1.17)
   no enzyme is linked to this step in the database
2. an L-glutamyl-[tRNAGlu] + NADPH + H+ => (S)-4-amino-5-oxopentanoate + NADP+ + a tRNAglu (EC 1.2.1.70)
   enzyme: glutamyl-tRNA reductase, encoded by SSPON.01G0020840-1A, SSPON.01G0020840-2C, SSPON.01G0020840-3D, SSPON.05G0022610-1B, SSPON.05G0022610-2D
3. (S)-4-amino-5-oxopentanoate => 5-aminolevulinate (EC 5.4.3.8)
   enzyme: glutamate-1-semialdehyde aminotransferase, encoded by SSPON.07G0005200-1A, SSPON.07G0005200-2C, SSPON.07G0030550-1C, SSPON.07G0030550-2D
4. 2 5-aminolevulinate => H+ + 2 H2O + porphobilinogen (EC 4.2.1.24)
   enzyme: porphobilinogen synthase, encoded by SSPON.08G0001950-1A, SSPON.08G0001950-2B, SSPON.08G0001950-3C, SSPON.08G0001950-4D
5. 4 porphobilinogen + H2O => preuroporphyrinogen + 4 ammonium (EC 2.5.1.61)
   enzyme: hydroxymethylbilane synthase, encoded by SSPON.04G0028640-2C, SSPON.04G0028640-3D, SSPON.04G0037450-1D, SSPON.04G0028640-1B
6. preuroporphyrinogen => uroporphyrinogen-III + H2O (EC 4.2.1.75)
   enzyme: uroporphyrinogen-III synthase, encoded by SSPON.01G0051140-2D, SSPON.01G0035110-1B, SSPON.01G0035110-2C, SSPON.01G0051140-1C
7. uroporphyrinogen-III + 4 H+ => coproporphyrinogen III + 4 CO2 (EC 4.1.1.37)
   enzyme: uroporphyrinogen decarboxylase, encoded by SSPON.03G0011060-1A, SSPON.01G0009180-2D, SSPON.03G0011060-2B, SSPON.03G0011060-4D, SSPON.01G0009180-1A
8. coproporphyrinogen III + dioxygen + 2 H+ => protoporphyrinogen IX + 2 CO2 + 2 H2O (EC 1.3.3.3)
   enzyme: coproporphyrinogen III oxidase, encoded by SSPON.05G0031020-1C, SSPON.05G0031020-1P, SSPON.05G0031020-2D, SSPON.06G0009160-1A, SSPON.06G0009160-1P, SSPON.06G0009160-2D
9. protoporphyrinogen IX + 3 dioxygen => protoporphyrin IX + 3 hydrogen peroxide (EC 1.3.3.4)
   enzyme: protoporphyrinogen oxidase, encoded by SSPON.03G0015930-1A, SSPON.05G0008130-1A, SSPON.05G0008130-2B, SSPON.03G0034570-1B, SSPON.05G0008130-3C, SSPON.05G0008130-4D, SSPON.03G0034570-2C, SSPON.03G0034570-3D
10. protoporphyrin IX + Fe2+ => protoheme + 2 H+ (EC 4.98.1.1; location: periplasm (sensu Gram-negative Bacteria), cytosol)
   enzyme: ferrochelatase, encoded by SSPON.04G0009230-3C, SSPON.04G0020740-2C, SSPON.04G0009230-4D, SSPON.03G0008280-1A, SSPON.04G0009230-1A, SSPON.04G0020740-1A, SSPON.04G0009230-2B

Genes (47): SSPON.01G0020840-1A, SSPON.01G0020840-2C, SSPON.01G0020840-3D, SSPON.05G0022610-1B, SSPON.05G0022610-2D, SSPON.07G0005200-1A, SSPON.07G0005200-2C, SSPON.07G0030550-1C, SSPON.07G0030550-2D, SSPON.08G0001950-1A, SSPON.08G0001950-2B, SSPON.08G0001950-3C, SSPON.08G0001950-4D, SSPON.04G0028640-2C, SSPON.04G0028640-3D, SSPON.04G0037450-1D, SSPON.04G0028640-1B, SSPON.01G0051140-2D, SSPON.01G0035110-1B, SSPON.01G0035110-2C, SSPON.01G0051140-1C, SSPON.03G0011060-1A, SSPON.01G0009180-2D, SSPON.03G0011060-2B, SSPON.03G0011060-4D, SSPON.01G0009180-1A, SSPON.05G0031020-1C, SSPON.05G0031020-1P, SSPON.05G0031020-2D, SSPON.06G0009160-1A, SSPON.06G0009160-1P, SSPON.06G0009160-2D, SSPON.03G0015930-1A, SSPON.05G0008130-1A, SSPON.05G0008130-2B, SSPON.03G0034570-1B, SSPON.05G0008130-3C, SSPON.05G0008130-4D, SSPON.03G0034570-2C, SSPON.03G0034570-3D, SSPON.04G0009230-3C, SSPON.04G0020740-2C, SSPON.04G0009230-4D, SSPON.03G0008280-1A, SSPON.04G0009230-1A, SSPON.04G0020740-1A, SSPON.04G0009230-2B

Pathway name: superpathay of heme b biosynthesis from glutamate

Identifier: PWY-5918
Pathway class: Heme b Biosynthesis
Sub-pathways: heme b biosynthesis I (aerobic); tetrapyrrole biosynthesis I (from glutamate)
Linked pathways: L-glutamate -> L-glutamate Biosynthesis
Evidence in the reference record: computational

Summary (from the reference record of this pathway):
Heme (protoheme, heme b) is an iron-containing prosthetic group found in many essential proteins including cytochromes and heme-containing globins. In addition to its role in oxidative metabolism, heme also functions as a regulatory molecule in transcription, translation, protein targeting, protein stability, and cellular differentiation. Heme is a porphyrin member of the cyclic tetrapyrroles. Even though it is biosynthesized as protoheme, different derivatives of protoheme can be formed that differ in modifications to the porphyrin ring, including how it is bound to the protein, such as heme o, heme a, heme c, and heme d. The protoheme biosynthetic pathway shown here is found in some bacteria (including Escherichia coli), archaea, and plants. In these organisms the tetrapyrrole biosynthesis pathway starts with glutamate (see above and tetrapyrrole biosynthesis I (from glutamate)). In many other organisms, including animals, fungi, apicomplexan protozoa (such as the malaria parasite Plasmodium falciparum [PMID 15144063]), and members of the α-proteobacteria, the tetrapyrrole biosynthesis pathway starts with glycine and succinyl-CoA. Both the glycine and glutamate pathways are present in the chloroplast-containing Euglena gracilis (reviewed in [PMID 13680202, 15576047, 12051904, 16093570]).
